Thiamine diphosphate biosynthesis in Alkalibaculum sporogenes

Class: Cofactor biosynthesis. Proteins placed by automatic annotation (unreviewed entries).

Sub-pathway: 4-methyl-5-(2-phosphoethyl)-thiazole from 5-(2-hydroxyethyl)-4-methylthiazole
Step 1 of 1: hydroxyethylthiazole kinase (EC 2.7.1.50). Genes: thiM (GC105_12850, A0A6A7KAX8)
  5-(2-hydroxyethyl)-4-methylthiazole + ATP = 4-methyl-5-(2-phosphooxyethyl)-thiazole + ADP + H(+) [RHEA:24212]

Sub-pathway: thiamine phosphate from 4-amino-2-methyl-5-diphosphomethylpyrimidine and 4-methyl-5-(2-phosphoethyl)-thiazole
Step 1 of 1: thiamine phosphate synthase (EC 2.5.1.3). Genes: thiE (GC105_12845, A0A6A7KBW8)
  2-(2-carboxy-4-methylthiazol-5-yl)ethyl phosphate + 4-amino-2-methyl-5-(diphosphooxymethyl)pyrimidine + 2 H(+) = thiamine phosphate + CO2 + diphosphate [RHEA:47848]
  4-methyl-5-(2-phosphooxyethyl)-thiazole + 4-amino-2-methyl-5-(diphosphooxymethyl)pyrimidine + H(+) = thiamine phosphate + diphosphate [RHEA:22328]
  2-[(2R,5Z)-2-carboxy-4-methylthiazol-5(2H)-ylidene]ethyl phosphate + 4-amino-2-methyl-5-(diphosphooxymethyl)pyrimidine + 2 H(+) = thiamine phosphate + CO2 + diphosphate [RHEA:47844]

Not placed at a step:
Member: tRNA uracil 4-sulfurtransferase (EC 2.8.1.4). Genes: thiI (GC105_11065, A0A6A7K9W3)
  [ThiI sulfur-carrier protein]-S-sulfanyl-L-cysteine + a uridine in tRNA + 2 reduced [2Fe-2S]-[ferredoxin] + ATP + H(+) = [ThiI sulfur-carrier protein]-L-cysteine + a 4-thiouridine in tRNA + 2 oxidized [2Fe-2S]-[ferredoxin] + AMP + diphosphate [RHEA:24176]
  [ThiS sulfur-carrier protein]-C-terminal Gly-Gly-AMP + S-sulfanyl-L-cysteinyl-[cysteine desulfurase] + AH2 = [ThiS sulfur-carrier protein]-C-terminal-Gly-aminoethanethioate + L-cysteinyl-[cysteine desulfurase] + A + AMP + 2 H(+) [RHEA:43340]
Member: phosphomethylpyrimidine synthase (EC 4.1.99.17). Genes: thiC (GC105_11685, A0A6A7KAZ3)
  5-amino-1-(5-phospho-beta-D-ribosyl)imidazole + S-adenosyl-L-methionine = 4-amino-2-methyl-5-(phosphooxymethyl)pyrimidine + CO + 5'-deoxyadenosine + formate + L-methionine + 3 H(+) [RHEA:24840]
